Fatty acid biosynthesis in Obba rivulosa

Class: Lipid metabolism. Proteins placed by automatic annotation (unreviewed entries).

Member: very-long-chain (3R)-3-hydroxyacyl-CoA dehydratase (EC 4.2.1.134). Genes: OBBRIDRAFT_780396 (A0A8E2AQ03)
  a very-long-chain (3R)-3-hydroxyacyl-CoA = a very-long-chain (2E)-enoyl-CoA + H2O [RHEA:45812]
